A KEGG organism pathway
Organism: Candidatus Endomicrobiellum trichonymphae Rs-D17 genomovar Ri2008 (Prokaryotes > Bacteria > Elusimicrobiota > Endomicrobiellum)
Projected from a reference pathway through KEGG orthologs, so not all of it need apply to this organism.
Only part of this genome's gene assignments is listed here.

Genes
  TGRD_284: oxaloacetate-decarboxylating NAD+-malic enzyme [K00027; EC 1.1.1.38]
  TGRD_287: type III pantothenate kinase [K00027; EC 1.1.1.38]
  TGRD_389: phosphate transport system substrate-binding protein [K02040]
  TGRD_045: outer membrane protein [K12340]
  TGRD_204: lysophosphatidylglycerol synthetase [K14205; EC 2.3.2.3]

Name of this pathway: Two-component system - Candidatus Endomicrobiellum trichonymphae Rs-D17 genomovar Ri2008
KEGG pathway rsd02020
Class: Environmental Information Processing > Signal transduction
